Organism: Sphaerisporangium rubeum. Proteins placed by automatic annotation (unreviewed entries).

Sub-pathway: CDP-diacylglycerol from sn-glycerol 3-phosphate
Step 3 of 3: phosphatidate cytidylyltransferase (EC 2.7.7.41). Genes: BJ992_001834 (A0A7X0ICB4)
  a 1,2-diacyl-sn-glycero-3-phosphate + CTP + H(+) = a CDP-1,2-diacyl-sn-glycerol + diphosphate [RHEA:16229]

Pathway: CDP-diacylglycerol biosynthesis (phospholipid metabolism) in Sphaerisporangium rubeum.
